L-phenylalanine degradation in Halopolyspora algeriensis

Class: Amino-acid degradation. Proteins placed by automatic annotation (unreviewed entries).

Other members. Genes: DFQ14_102220 (A0A368VVQ0), DFQ14_101660 (A0A368W5H4)
